Valine, leucine and isoleucine degradation - Takifugu flavidus (sansaifugu)
KEGG pathway tfs00280
Organism: Takifugu flavidus (sansaifugu) (Eukaryotes > Animals > Fishes > other Teleostei)
Derived from the reference map by orthology, which does not show that the pathway is active here.
Class: Metabolism > Amino acid metabolism

[Leucine degradation, leucine => acetoacetate + acetyl-CoA (module M00036, complete in this genome)]
1. L-Leucine <=> 4-Methyl-2-oxopentanoate. L-Leucine + 2-Oxoglutarate <=> 4-Methyl-2-oxopentanoate + L-Glutamate (R01090, EC 2.6.1.42). Catalysed by branched-chain amino acid aminotransferase: bcat2 (130515538), bcat1 (130519332).
2. 4-Methyl-2-oxopentanoate + Enzyme N6-(lipoyl)lysine => [Dihydrolipoyllysine-residue (2-methylpropanoyl)transferase] S-(3-methylbutanoyl)dihydrolipoyllysine. 4-Methyl-2-oxopentanoate + Thiamin diphosphate <=> 3-Methyl-1-hydroxybutyl-ThPP + CO2 (R07601, EC 1.2.4.4). Catalysed by 2-oxoisovalerate dehydrogenase E1 component subunit alpha: bckdha (130535541); 2-oxoisovalerate dehydrogenase E1 component subunit beta: bckdhb (130532506). Then: 3-Methyl-1-hydroxybutyl-ThPP + Enzyme N6-(lipoyl)lysine <=> [Dihydrolipoyllysine-residue (2-methylpropanoyl)transferase] S-(3-methylbutanoyl)dihydrolipoyllysine + Thiamin diphosphate (R07602, EC 1.2.4.4). Catalysed by 2-oxoisovalerate dehydrogenase E1 component subunit alpha: bckdha; 2-oxoisovalerate dehydrogenase E1 component subunit beta: bckdhb.
3. [Dihydrolipoyllysine-residue (2-methylpropanoyl)transferase] S-(3-methylbutanoyl)dihydrolipoyllysine => 3-Methylbutanoyl-CoA + Enzyme N6-(dihydrolipoyl)lysine. 3-Methylbutanoyl-CoA + Enzyme N6-(dihydrolipoyl)lysine <=> CoA + [Dihydrolipoyllysine-residue (2-methylpropanoyl)transferase] S-(3-methylbutanoyl)dihydrolipoyllysine (R04097, EC 2.3.1.168). Catalysed by 2-oxoisovalerate dehydrogenase E2 component (dihydrolipoyl transacylase): dbt (130528715).
4. Enzyme N6-(dihydrolipoyl)lysine => Enzyme N6-(lipoyl)lysine. Enzyme N6-(dihydrolipoyl)lysine + NAD+ <=> Enzyme N6-(lipoyl)lysine + NADH + H+ (R07618, EC 1.8.1.4). Catalysed by dihydrolipoyl dehydrogenase: dldh (130535778).
5. From the product of step 3: 3-Methylbutanoyl-CoA => 3-Methylcrotonyl-CoA. 3-Methylbutanoyl-CoA + FAD <=> 3-Methylcrotonyl-CoA + FADH2 (R04095, EC 1.3.8.4, 1.3.8.7). Catalysed by acyl-CoA dehydrogenase: acadm (130538594); isovaleryl-CoA dehydrogenase: ivd (130539961).
6. 3-Methylcrotonyl-CoA => 3-Methylglutaconyl-CoA. ATP + 3-Methylcrotonyl-CoA + HCO3- <=> ADP + Orthophosphate + 3-Methylglutaconyl-CoA (R04138, EC 6.4.1.4). Catalysed by 3-methylcrotonyl-CoA carboxylase alpha subunit: mccc1 (130529352); 3-methylcrotonyl-CoA carboxylase beta subunit: mccc2 (130525780), si:ch211-198n5.11 (130528908).
7. 3-Methylglutaconyl-CoA <=> (S)-3-Hydroxy-3-methylglutaryl-CoA. (S)-3-Hydroxy-3-methylglutaryl-CoA <=> 3-Methylglutaconyl-CoA + H2O (R02085, EC 4.2.1.18). Catalysed by methylglutaconyl-CoA hydratase: auh (130516852).
8. (S)-3-Hydroxy-3-methylglutaryl-CoA => Acetoacetate. (S)-3-Hydroxy-3-methylglutaryl-CoA <=> Acetyl-CoA + Acetoacetate (R01360, EC 4.1.3.4). Catalysed by hydroxymethylglutaryl-CoA lyase: hmgcll1 (130533713), hmgcl (130540181).

[Propanoyl-CoA metabolism, propanoyl-CoA => succinyl-CoA (module M00741, complete in this genome)]
1. Propanoyl-CoA => (S)-Methylmalonyl-CoA. ATP + Propanoyl-CoA + HCO3- <=> ADP + Orthophosphate + (S)-Methylmalonyl-CoA (R01859, EC 6.4.1.3). Catalysed by propionyl-CoA carboxylase alpha subunit: pcca (130533842); propionyl-CoA carboxylase beta subunit: pccb (130540403).
2. (S)-Methylmalonyl-CoA <=> (R)-Methylmalonyl-CoA. (R)-Methylmalonyl-CoA <=> (S)-Methylmalonyl-CoA (R02765, EC 5.1.99.1). Catalysed by methylmalonyl-CoA/ethylmalonyl-CoA epimerase: mcee (130521941).
3. (R)-Methylmalonyl-CoA <=> Succinyl-CoA (R00833, EC 5.4.99.2). Catalysed by methylmalonyl-CoA mutase: mmut (130515761).

[Further reactions]
3-Methyl-2-oxobutanoic acid + Thiamin diphosphate => 2-Methyl-1-hydroxypropyl-ThPP. 3-Methyl-2-oxobutanoic acid + Thiamin diphosphate <=> 2-Methyl-1-hydroxypropyl-ThPP + CO2 (R07599, EC 1.2.4.4). Catalysed by 2-oxoisovalerate dehydrogenase E1 component subunit alpha: bckdha; 2-oxoisovalerate dehydrogenase E1 component subunit beta: bckdhb.
2-Methyl-1-hydroxypropyl-ThPP + Enzyme N6-(lipoyl)lysine <=> [Dihydrolipoyllysine-residue (2-methylpropanoyl)transferase] S-(2-methylpropanoyl)dihydrolipoyllysine + Thiamin diphosphate (R07600, EC 1.2.4.4). Catalysed by 2-oxoisovalerate dehydrogenase E1 component subunit alpha: bckdha; 2-oxoisovalerate dehydrogenase E1 component subunit beta: bckdhb.
(S)-3-Methyl-2-oxopentanoic acid + Thiamin diphosphate => 2-Methyl-1-hydroxybutyl-ThPP. (S)-3-Methyl-2-oxopentanoic acid + Thiamin diphosphate <=> 2-Methyl-1-hydroxybutyl-ThPP + CO2 (R07603, EC 1.2.4.4). Catalysed by 2-oxoisovalerate dehydrogenase E1 component subunit alpha: bckdha; 2-oxoisovalerate dehydrogenase E1 component subunit beta: bckdhb.
Enzyme N6-(lipoyl)lysine + 2-Methyl-1-hydroxybutyl-ThPP => [Dihydrolipoyllysine-residue (2-methylpropanoyl)transferase] S-(2-methylbutanoyl)dihydrolipoyllysine + Thiamin diphosphate. 2-Methyl-1-hydroxybutyl-ThPP + Enzyme N6-(lipoyl)lysine <=> [Dihydrolipoyllysine-residue (2-methylpropanoyl)transferase] S-(2-methylbutanoyl)dihydrolipoyllysine + Thiamin diphosphate (R07604, EC 1.2.4.4). Catalysed by 2-oxoisovalerate dehydrogenase E1 component subunit alpha: bckdha; 2-oxoisovalerate dehydrogenase E1 component subunit beta: bckdhb.
[Dihydrolipoyllysine-residue (2-methylpropanoyl)transferase] S-(2-methylbutanoyl)dihydrolipoyllysine => (S)-2-Methylbutanoyl-CoA + Enzyme N6-(dihydrolipoyl)lysine. (S)-2-Methylbutanoyl-CoA + Enzyme N6-(dihydrolipoyl)lysine <=> CoA + [Dihydrolipoyllysine-residue (2-methylpropanoyl)transferase] S-(2-methylbutanoyl)dihydrolipoyllysine (R03174, EC 2.3.1.168). Catalysed by 2-oxoisovalerate dehydrogenase E2 component (dihydrolipoyl transacylase): dbt.
(S)-2-Methylbutanoyl-CoA => 2-Methylbut-2-enoyl-CoA. (S)-2-Methylbutanoyl-CoA + Acceptor <=> 2-Methylbut-2-enoyl-CoA + Reduced acceptor (R03172, EC 1.3.8.1, 1.3.8.5, 1.3.8.7). Catalysed by butyryl-CoA dehydrogenase: acads (130517231); acyl-CoA dehydrogenase: acadm; short-chain 2-methylacyl-CoA dehydrogenase: acadsb (130528134).
2-Methylbut-2-enoyl-CoA => (2S,3S)-3-Hydroxy-2-methylbutanoyl-CoA. (2S,3S)-3-Hydroxy-2-methylbutanoyl-CoA <=> 2-Methylbut-2-enoyl-CoA + H2O (R04204, EC 4.2.1.17). Catalysed by enoyl-CoA hydratase: echs1 (130533613); enoyl-CoA hydratase / 3-hydroxyacyl-CoA dehydrogenase / 3,2-trans-enoyl-CoA isomerase: ehhadh (130522172); enoyl-CoA hydratase / long-chain 3-hydroxyacyl-CoA dehydrogenase: hadhab (130539870).
(2S,3S)-3-Hydroxy-2-methylbutanoyl-CoA <=> 2-Methylacetoacetyl-CoA. (2S,3S)-3-Hydroxy-2-methylbutanoyl-CoA + NAD+ <=> 2-Methylacetoacetyl-CoA + NADH + H+ (R04203, EC 1.1.1.178, 1.1.1.35). Catalysed by 3-hydroxyacyl-CoA dehydrogenase: hadh (130527754); enoyl-CoA hydratase / 3-hydroxyacyl-CoA dehydrogenase / 3,2-trans-enoyl-CoA isomerase: ehhadh; 3-hydroxyacyl-CoA dehydrogenase / 3-hydroxy-2-methylbutyryl-CoA dehydrogenase: hsd17b10 (130529577).
2-Methylacetoacetyl-CoA => Propanoyl-CoA + Acetyl-CoA. Propanoyl-CoA + Acetyl-CoA <=> CoA + 2-Methylacetoacetyl-CoA (R00927, EC 2.3.1.16). Catalysed by acetyl-CoA acyltransferase 2: acaa2 (130526095); acetyl-CoA acyltransferase: hadhb (130515772); acetyl-CoA acyltransferase 1: acaa1 (130527548).
Acetyl-CoA <=> Acetoacetyl-CoA. 2 Acetyl-CoA <=> CoA + Acetoacetyl-CoA (R00238, EC 2.3.1.16, 2.3.1.9). Catalysed by acetyl-CoA C-acetyltransferase: acat2 (130515808), acat1 (130537203); acetyl-CoA acyltransferase 2: acaa2; acetyl-CoA acyltransferase: hadhb; acetyl-CoA acyltransferase 1: acaa1.
Acetyl-CoA + Acetoacetyl-CoA => (S)-3-Hydroxy-3-methylglutaryl-CoA. (S)-3-Hydroxy-3-methylglutaryl-CoA + CoA <=> Acetyl-CoA + H2O + Acetoacetyl-CoA (R01978, EC 2.3.3.10). Catalysed by hydroxymethylglutaryl-CoA synthase: hmgcs1 (130516735).
[Dihydrolipoyllysine-residue (2-methylpropanoyl)transferase] S-(2-methylpropanoyl)dihydrolipoyllysine => 2-Methylpropanoyl-CoA + Enzyme N6-(dihydrolipoyl)lysine. 2-Methylpropanoyl-CoA + Enzyme N6-(dihydrolipoyl)lysine <=> CoA + [Dihydrolipoyllysine-residue (2-methylpropanoyl)transferase] S-(2-methylpropanoyl)dihydrolipoyllysine (R02662, EC 2.3.1.168). Catalysed by 2-oxoisovalerate dehydrogenase E2 component (dihydrolipoyl transacylase): dbt.
2-Methylpropanoyl-CoA => 2-Methylprop-2-enoyl-CoA. 2-Methylpropanoyl-CoA + Acceptor <=> 2-Methylprop-2-enoyl-CoA + Reduced acceptor (R02661, EC 1.3.8.1, 1.3.8.5, 1.3.8.7, 1.3.99.-). Catalysed by butyryl-CoA dehydrogenase: acads; acyl-CoA dehydrogenase: acadm; short-chain 2-methylacyl-CoA dehydrogenase: acadsb; isobutyryl-CoA dehydrogenase: acad8 (130534801).
2-Methylprop-2-enoyl-CoA => (S)-3-Hydroxyisobutyryl-CoA. 2-Methylprop-2-enoyl-CoA + H2O <=> (S)-3-Hydroxyisobutyryl-CoA (R04224, EC 4.2.1.17). Catalysed by enoyl-CoA hydratase: echs1; enoyl-CoA hydratase / 3-hydroxyacyl-CoA dehydrogenase / 3,2-trans-enoyl-CoA isomerase: ehhadh; enoyl-CoA hydratase / long-chain 3-hydroxyacyl-CoA dehydrogenase: hadhab.
(S)-3-Hydroxyisobutyryl-CoA => (S)-3-Hydroxyisobutyrate. (S)-3-Hydroxyisobutyryl-CoA + H2O <=> CoA + (S)-3-Hydroxyisobutyrate (R05064, EC 3.1.2.4). Catalysed by 3-hydroxyisobutyryl-CoA hydrolase: hibch (130531503).
(S)-3-Hydroxyisobutyrate <=> (S)-Methylmalonate semialdehyde. (S)-3-Hydroxyisobutyrate + NAD+ <=> (S)-Methylmalonate semialdehyde + NADH + H+ (R05066, EC 1.1.1.31). Catalysed by 3-hydroxyisobutyrate dehydrogenase: hibadha (130517834), hibadhb (130532830).
(S)-Methylmalonate semialdehyde => Methylmalonate. (S)-Methylmalonate semialdehyde + NAD+ + H2O <=> Methylmalonate + NADH + H+ (R03869, EC 1.2.1.3). Catalysed by aldehyde dehydrogenase (NAD+): aldh16a1 (130515064), 130533094, 130535159, 130535160, aldh3a2b (130537864); aldehyde dehydrogenase family 9 member A1: 130528117, aldh9a1b (130538401); aldehyde dehydrogenase family 7 member A1: aldh7a1 (130528198).
Methylmalonate => (R)-Methylmalonyl-CoA. Methylmalonate + CoA + ATP <=> (R)-Methylmalonyl-CoA + AMP + Diphosphate (R03383, EC 6.2.1.-). Catalysed by malonyl-CoA/methylmalonyl-CoA synthetase: acsf3 (130521828).
(S)-Methylmalonate semialdehyde => Methylmalonate. Methylmalonate + Hydrogen peroxide <=> (S)-Methylmalonate semialdehyde + Oxygen + H2O (R03871, EC 1.2.3.1). Catalysed by aldehyde oxidase: aox6 (130522469).
3-Methylcrotonyl-CoA <=> 3-Hydroxyisovaleryl-CoA. 3-Hydroxyisovaleryl-CoA <=> 3-Methylcrotonyl-CoA + H2O (R04137, EC 4.2.1.17). Catalysed by enoyl-CoA hydratase: echs1; enoyl-CoA hydratase / 3-hydroxyacyl-CoA dehydrogenase / 3,2-trans-enoyl-CoA isomerase: ehhadh; enoyl-CoA hydratase / long-chain 3-hydroxyacyl-CoA dehydrogenase: hadhab.
Acetoacetate <=> Acetoacetyl-CoA. Succinyl-CoA + Acetoacetate <=> Succinate + Acetoacetyl-CoA (R00410, EC 2.8.3.5). Catalysed by 3-oxoacid CoA-transferase: oxct1a (130525281).
Acetoacetate => Acetoacetyl-CoA. ATP + Acetoacetate + CoA <=> AMP + Diphosphate + Acetoacetyl-CoA (R01357, EC 6.2.1.16). Catalysed by acetoacetyl-CoA synthetase: aacs (130526081).
L-Valine <=> 3-Methyl-2-oxobutanoic acid. L-Valine + 2-Oxoglutarate <=> 3-Methyl-2-oxobutanoic acid + L-Glutamate (R01214, EC 2.6.1.42). Catalysed by branched-chain amino acid aminotransferase: bcat2, bcat1.
(R)-3-Amino-2-methylpropanoate <=> 2-Methyl-3-oxopropanoate. (R)-3-Amino-2-methylpropanoate + Pyruvate <=> 2-Methyl-3-oxopropanoate + L-Alanine (R02050, EC 2.6.1.40). Catalysed by alanine-glyoxylate transaminase / (R)-3-amino-2-methylpropionate-pyruvate transaminase: agxt2 (130517485).
2-Methyl-3-oxopropanoate => Propanoyl-CoA. 2-Methyl-3-oxopropanoate + CoA + NAD+ <=> Propanoyl-CoA + CO2 + NADH + H+ (R00922, EC 1.2.1.27). Catalysed by malonate-semialdehyde dehydrogenase (acetylating) / methylmalonate-semialdehyde dehydrogenase: 130515713, aldh6a1 (130540221).
L-Isoleucine => (S)-3-Methyl-2-oxopentanoic acid. L-Isoleucine + H2O + Oxygen <=> (S)-3-Methyl-2-oxopentanoic acid + Ammonia + Hydrogen peroxide (R02197, EC 1.4.3.2). Catalysed by L-amino-acid oxidase: 130523058, il4i1 (130535153).
L-Isoleucine <=> (S)-3-Methyl-2-oxopentanoic acid. L-Isoleucine + 2-Oxoglutarate <=> (S)-3-Methyl-2-oxopentanoic acid + L-Glutamate (R02199, EC 2.6.1.42). Catalysed by branched-chain amino acid aminotransferase: bcat2, bcat1.
L-3-Aminoisobutanoate <=> (S)-Methylmalonate semialdehyde. L-3-Aminoisobutanoate + 2-Oxoglutarate <=> (S)-Methylmalonate semialdehyde + L-Glutamate (R04188, EC 2.6.1.22). Catalysed by 4-aminobutyrate aminotransferase / (S)-3-amino-2-methylpropionate transaminase: abat (130523369).

[Modules complete in this genome]
Leucine degradation, leucine => acetoacetate + acetyl-CoA (M00036)
Propanoyl-CoA metabolism, propanoyl-CoA => succinyl-CoA (M00741)
